Organism: Solidesulfovibrio carbinoliphilus subsp. oakridgensis. Proteins placed by automatic annotation (unreviewed entries).

Sub-pathway: 7,8-diaminononanoate from 8-amino-7-oxononanoate (SAM route)
Step 1 of 1: adenosylmethionine--8-amino-7-oxononanoate transaminase (EC 2.6.1.62). Genes: bioA (DFW101_0087, G7QCE8)
  (8S)-8-amino-7-oxononanoate + S-adenosyl-L-methionine = S-adenosyl-4-methylsulfanyl-2-oxobutanoate + (7R,8S)-7,8-diammoniononanoate [RHEA:16861]

Sub-pathway: biotin from 7,8-diaminononanoate
Step 1 of 2: dethiobiotin synthase (EC 6.3.3.3). Genes: bioD (DFW101_0088, G7QCE9)
  (7R,8S)-7,8-diammoniononanoate + CO2 + ATP = (4R,5S)-dethiobiotin + ADP + phosphate + 3 H(+) [RHEA:15805]
  (7R,8S)-8-amino-7-(carboxyamino)nonanoate + ATP = (4R,5S)-dethiobiotin + ADP + phosphate + H(+) [RHEA:63684]
Step 2 of 2: biotin synthase (EC 2.8.1.6). Genes: bioB (DFW101_1652, G7Q7W6)
  (4R,5S)-dethiobiotin + (sulfur carrier)-SH + 2 reduced [2Fe-2S]-[ferredoxin] + 2 S-adenosyl-L-methionine = (sulfur carrier)-H + biotin + 2 5'-deoxyadenosine + 2 L-methionine + 2 oxidized [2Fe-2S]-[ferredoxin] [RHEA:22060]

Not placed at a step:
Member: 8-amino-7-oxononanoate synthase (EC 2.3.1.47). Genes: DFW101_0086 (G7QCE7)
  6-carboxyhexanoyl-[ACP] + L-alanine + H(+) = (8S)-8-amino-7-oxononanoate + holo-[ACP] + CO2 [RHEA:42288]

Pathway: biotin biosynthesis (cofactor biosynthesis) in Solidesulfovibrio carbinoliphilus subsp. oakridgensis.
